Organism: Bradyrhizobium centrolobii. Proteins placed by automatic annotation (unreviewed entries).

Sub-pathway: (S)-dihydroorotate from bicarbonate
Step 1 of 3: carbamoyl-phosphate synthase (glutamine-hydrolyzing) (EC 6.3.5.5); glutaminase (EC 3.5.1.2). Genes: carA (AYJ54_02915, A0A176YCQ3), carA (AYJ54_17305, A0A176YLY3)
  hydrogencarbonate + L-glutamine + 2 ATP + H2O = carbamoyl phosphate + L-glutamate + 2 ADP + phosphate + 2 H(+) [RHEA:18633]
  L-glutamine + H2O = L-glutamate + NH4(+) [RHEA:15889]
Step 1 of 3: carbamoyl-phosphate synthase (glutamine-hydrolyzing) (EC 6.3.5.5); carbamoyl-phosphate synthase (ammonia) (EC 6.3.4.16). Genes: carB (AYJ54_17275, A0A176YI47)
  hydrogencarbonate + L-glutamine + 2 ATP + H2O = carbamoyl phosphate + L-glutamate + 2 ADP + phosphate + 2 H(+) [RHEA:18633]
  hydrogencarbonate + NH4(+) + 2 ATP = carbamoyl phosphate + 2 ADP + phosphate + 2 H(+) [RHEA:18029]
Step 2 of 3: aspartate carbamoyltransferase (EC 2.1.3.2). Genes: pyrB (AYJ54_40455, A0A176Z6J6)
  carbamoyl phosphate + L-aspartate = N-carbamoyl-L-aspartate + phosphate + H(+) [RHEA:20013]

Sub-pathway: orotate from (S)-dihydroorotate (quinone route)
Step 1 of 1: dihydroorotate dehydrogenase (quinone) (EC 1.3.5.2). Genes: pyrD (AYJ54_10900, A0A176YTF2)
  (S)-dihydroorotate + a quinone = orotate + a quinol [RHEA:30187]

Sub-pathway: UMP from orotate
Step 1 of 2: orotate phosphoribosyltransferase (EC 2.4.2.10). Genes: pyrE (AYJ54_46320, A0A176YYZ4)
  orotidine 5'-phosphate + diphosphate = orotate + 5-phospho-alpha-D-ribose 1-diphosphate [RHEA:10380]
Step 2 of 2: orotidine-5'-phosphate decarboxylase (EC 4.1.1.23). Genes: pyrF (AYJ54_30905, A0A176YC26)
  orotidine 5'-phosphate + H(+) = UMP + CO2 [RHEA:11596]

Pathway: UMP biosynthesis via de novo pathway (pyrimidine metabolism) in Bradyrhizobium centrolobii.
